Butanoate metabolism in Tumebacillus avium

Class: Lipid metabolism. Proteins placed by automatic annotation (unreviewed entries).

Other members. Genes: CBW65_05515 (A0A1Y0IJE8), CBW65_09685 (A0A1Y0IPF1)
